A KEGG organism pathway
Organism: Mycolicibacterium farcinogenes (Prokaryotes > Bacteria > Actinomycetota > Mycolicibacterium)
Genes are placed on KEGG's reference pathway by orthology. The organism may not use every step.

Genes:
K6L26_25675: DNA-directed RNA polymerase subunit beta [K03043; EC 2.7.7.6]
K6L26_25670: DNA-directed RNA polymerase subunit beta' [K03046; EC 2.7.7.6]
K6L26_24995: DNA-directed RNA polymerase subunit alpha [K03040; EC 2.7.7.6]
rpoZ (K6L26_18210): DNA-directed RNA polymerase subunit omega [K03060; EC 2.7.7.6]

This pathway is RNA polymerase - Mycolicibacterium farcinogenes.
KEGG pathway mfg03020
Class: Genetic Information Processing > Transcription
